Organism: Mus musculus (translated from human by orthology)
Evidence: text mining, prediction, high-throughput screens or automatic expansion of pathway diagrams; not curated as such by hand

Text-mined or predicted regulation:
- Egf (Pro-epidermal growth factor) acts on [this gene product] [BEL-Large-Corpus; PMID 17081983]
- Mapk14 (Mitogen-activated protein kinase 14) acts on [this gene product] [NetworKIN; PMID 17570479]
- Transcription factors without a cited paper, each regulates transcription of [this gene product]: Cebpa, Ctcf, E2f4, Egr1, Fos, Gata2, Gata3, Hnf4a, Sox2, Tal1, Tfap2c [PAZAR, DoRothEA confidence D]; E2f1, Gabpa, Irf2, Klf5, Mxi1, Nfyb, Nrf1, Smad1, Sp4, Srf, Stat5b, Tbp, Terf1, Terf2, Zbtb11, Znf750 [ReMap, DoRothEA confidence D]; Ep300 [ENCODE-distal]; Ets1 [PAZAR, ReMap, DoRothEA confidence B]
- Phosphorylation at Tyr175 by Egf [BEL-Large-Corpus; PMID 17081983]
- Phosphorylation at Thr227 by Mapk14 [KEA; PMID 17570479]

Target: G3bp2
Identifier: P97379
Protein name: Ras GTPase-activating protein-binding protein 2